RNA polymerase - Polymorphospora rubra
KEGG pathway pry03020
Organism: Polymorphospora rubra (Prokaryotes > Bacteria > Actinomycetota > Polymorphospora)
Genes are placed on KEGG's reference pathway by orthology. The organism may not use every step.
Class: Genetic Information Processing > Transcription

## Genes
  rpoB (Prubr_16130): DNA-directed RNA polymerase subunit beta [K03043; EC 2.7.7.6]
  rpoC (Prubr_16120): DNA-directed RNA polymerase subunit beta' [K03046; EC 2.7.7.6]
  rpoA (Prubr_15740): DNA-directed RNA polymerase subunit alpha [K03040; EC 2.7.7.6]
  rpoZ (Prubr_49060): DNA-directed RNA polymerase subunit omega [K03060; EC 2.7.7.6]
